Clusters of the STRING functional association network
Organism: Cynara cardunculus var. scolymus

Transcription elongation factor complex, and Protein IWS1 homolog 1/2: Ccrd_025064, Ccrd_024485, Ccrd_008097, Ccrd_007822, Ccrd_005483, Ccrd_005231, Ccrd_004500, Ccrd_003163, Ccrd_001082, Ccrd_000838, Ccrd_022959, Ccrd_022495, Ccrd_020723, Ccrd_015864, Ccrd_014233, Ccrd_012491, Ccrd_010650, Ccrd_000924, Ccrd_023811, Ccrd_015731, Ccrd_013530, Ccrd_009414, Ccrd_002766
Transcription elongation factor complex: Ccrd_025064, Ccrd_024485, Ccrd_008097, Ccrd_007822, Ccrd_005483, Ccrd_005231, Ccrd_003163, Ccrd_001082, Ccrd_000838, Ccrd_022959, Ccrd_022495, Ccrd_015864, Ccrd_012491, Ccrd_023811, Ccrd_015731, Ccrd_013530, Ccrd_009414, Ccrd_002766
Cdc73/Paf1 complex, and FACT complex: Ccrd_025064, Ccrd_024485, Ccrd_008097, Ccrd_005483, Ccrd_005231, Ccrd_003163, Ccrd_022495, Ccrd_015864, Ccrd_012491, Ccrd_023811, Ccrd_015731, Ccrd_013530, Ccrd_002766
Cdc73/Paf1 complex: Ccrd_024485, Ccrd_005483, Ccrd_015864, Ccrd_023811, Ccrd_013530
Mixed, incl. Ribosomal protein L10e, and Ribosomal protein L13e: Ccrd_003738, Ccrd_000010, Ccrd_016132, Ccrd_000727, Ccrd_025688
Nucleosome assembly protein (NAP), and Importin-beta N-terminal domain: Ccrd_026009, Ccrd_005016, Ccrd_009601, Ccrd_023997, Ccrd_001592
Mixed, incl. PcG protein complex, and HDACs deacetylate histones: Ccrd_026664, Ccrd_008688, Ccrd_008603, Ccrd_008467, Ccrd_008318, Ccrd_007390, Ccrd_007302, Ccrd_007164, Ccrd_007165, Ccrd_005450, Ccrd_003420, Ccrd_003419, Ccrd_002516, Ccrd_001681, Ccrd_001393, Ccrd_000547, Ccrd_021141, Ccrd_021140, Ccrd_020549, Ccrd_019961, Ccrd_018926, Ccrd_017208, Ccrd_015767, Ccrd_014128, Ccrd_014044, Ccrd_013035, Ccrd_012624, Ccrd_012120, Ccrd_010964, Ccrd_010608, Ccrd_010425, Ccrd_009032, Ccrd_025277, Ccrd_005383, Ccrd_005390, Ccrd_020732, Ccrd_015459, Ccrd_012623, Ccrd_011904, Ccrd_011545, Ccrd_010617, Ccrd_010616, Ccrd_009776, Ccrd_009180
PcG protein complex, and Transcriptional Regulation by E2F6: Ccrd_026664, Ccrd_008688, Ccrd_008467, Ccrd_007390, Ccrd_007164, Ccrd_005450, Ccrd_003420, Ccrd_003419, Ccrd_002516, Ccrd_000547, Ccrd_021140, Ccrd_020549, Ccrd_019961, Ccrd_017208, Ccrd_015767, Ccrd_014044, Ccrd_012624, Ccrd_012120, Ccrd_010964, Ccrd_010608, Ccrd_010425, Ccrd_009032, Ccrd_005383, Ccrd_020732, Ccrd_012623, Ccrd_011904, Ccrd_011545, Ccrd_009180
Histone H3-K27 methylation, and Polycomb protein, VEFS-Box: Ccrd_026664, Ccrd_007164, Ccrd_005450, Ccrd_003420, Ccrd_003419, Ccrd_000547, Ccrd_020549, Ccrd_019961, Ccrd_017208, Ccrd_015767, Ccrd_014044, Ccrd_012624, Ccrd_010964, Ccrd_010608, Ccrd_010425, Ccrd_009032, Ccrd_005383, Ccrd_012623, Ccrd_011904, Ccrd_011545
Mixed, incl. Histone-lysine N-methyltransferase EZH1/2-like, and Polycomb protein, VEFS-Box: Ccrd_026664, Ccrd_007164, Ccrd_005450, Ccrd_020549, Ccrd_019961, Ccrd_017208, Ccrd_014044, Ccrd_012624, Ccrd_010964, Ccrd_010608, Ccrd_009032, Ccrd_005383, Ccrd_012623, Ccrd_011904, Ccrd_011545
Mixed, incl. Regulation of PTEN gene transcription, and Histone-lysine N-methyltransferase EZH1/2-like: Ccrd_007164, Ccrd_005450, Ccrd_019961, Ccrd_014044, Ccrd_012624, Ccrd_010964, Ccrd_010608, Ccrd_005383, Ccrd_011904, Ccrd_011545
Regulation of PTEN gene transcription, and Negative regulation of long-day photoperiodism, flowering: Ccrd_010964, Ccrd_010608, Ccrd_005383, Ccrd_011904, Ccrd_011545
Transcriptional Regulation by E2F6, and Chromo (CHRromatin Organisation MOdifier) domain: Ccrd_007390, Ccrd_021140, Ccrd_012120, Ccrd_020732, Ccrd_009180
Mixed, incl. DNA replication-dependent chromatin assembly, and Histone-binding protein RBBP4, N-terminal: Ccrd_008603, Ccrd_007302, Ccrd_001681, Ccrd_001393, Ccrd_018926, Ccrd_014128, Ccrd_025277, Ccrd_005390, Ccrd_015459, Ccrd_010617, Ccrd_010616, Ccrd_009776
DNA replication-dependent chromatin assembly, and H4 histone acetyltransferase activity: Ccrd_001681, Ccrd_001393, Ccrd_025277, Ccrd_005390, Ccrd_009776
Mixed, incl. CAF-1 complex, and Histone chaperone ASF1-like: Ccrd_008603, Ccrd_007302, Ccrd_018926, Ccrd_014128, Ccrd_010617, Ccrd_010616
Set1C/COMPASS complex, and Histone H3/CENP-A: Ccrd_025101, Ccrd_023975, Ccrd_008988, Ccrd_007550, Ccrd_005909, Ccrd_005147, Ccrd_004744, Ccrd_021294, Ccrd_021111, Ccrd_019677, Ccrd_018799, Ccrd_017101, Ccrd_015152, Ccrd_015119, Ccrd_010925, Ccrd_010913, Ccrd_005795, Ccrd_004441, Ccrd_021660, Ccrd_021523, Ccrd_020633, Ccrd_020350, Ccrd_014547, Ccrd_012239, Ccrd_006399, Ccrd_010911
Histone H3/CENP-A, and N-glycan antennae elongation in the medial/trans-Golgi: Ccrd_025101, Ccrd_023975, Ccrd_008988, Ccrd_005147, Ccrd_004744, Ccrd_021294, Ccrd_021111, Ccrd_019677, Ccrd_018799, Ccrd_017101, Ccrd_015152, Ccrd_015119, Ccrd_010925, Ccrd_010913, Ccrd_005795, Ccrd_004441, Ccrd_021523, Ccrd_020633, Ccrd_014547, Ccrd_006399, Ccrd_010911
Mixed, incl. Histone H3/CENP-A, and Negative regulation of histone acetylation: Ccrd_025101, Ccrd_023975, Ccrd_005147, Ccrd_004744, Ccrd_021294, Ccrd_021111, Ccrd_019677, Ccrd_018799, Ccrd_017101, Ccrd_015119, Ccrd_010925, Ccrd_010913, Ccrd_005795, Ccrd_004441, Ccrd_021523, Ccrd_014547
Set1C/COMPASS complex, and F/Y rich C-terminus: Ccrd_023975, Ccrd_005147, Ccrd_021294, Ccrd_021111, Ccrd_017101, Ccrd_015119, Ccrd_010925, Ccrd_005795, Ccrd_004441, Ccrd_014547
Set1C/COMPASS complex: Ccrd_005147, Ccrd_021294, Ccrd_005795, Ccrd_004441, Ccrd_014547
Histone H3-K9 methyltransferase, plant, and Positive regulation of histone H3-K4 methylation: Ccrd_026292, Ccrd_006951, Ccrd_002182, Ccrd_017502, Ccrd_025633
HuR (ELAVL1) binds and stabilizes mRNA, and Histone 2A: Ccrd_023763, Ccrd_022922, Ccrd_018879, Ccrd_006676, Ccrd_022944, Ccrd_003591
Histone deacetylation, and Methyl-CpG DNA binding: Ccrd_024026, Ccrd_026660, Ccrd_026140, Ccrd_026082, Ccrd_025927, Ccrd_026484, Ccrd_006578, Ccrd_005214, Ccrd_001885, Ccrd_001827, Ccrd_001157, Ccrd_000113, Ccrd_023833, Ccrd_023485, Ccrd_022826, Ccrd_020304, Ccrd_020283, Ccrd_019839, Ccrd_019796, Ccrd_019189, Ccrd_018556, Ccrd_018107, Ccrd_017279, Ccrd_017280, Ccrd_015193, Ccrd_014097, Ccrd_013713, Ccrd_013443, Ccrd_012660, Ccrd_012659, Ccrd_012477, Ccrd_011874, Ccrd_011873, Ccrd_009129, Ccrd_003334, Ccrd_001516, Ccrd_023480, Ccrd_021667, Ccrd_021936, Ccrd_015613, Ccrd_013438, Ccrd_011101, Ccrd_002863, Ccrd_002086, Ccrd_020593, Ccrd_016067, Ccrd_015156, Ccrd_013328
Histone deacetylation, and Pathogenesis-related homeodomain protein, PHD finger: Ccrd_024026, Ccrd_026660, Ccrd_026140, Ccrd_026082, Ccrd_005214, Ccrd_001885, Ccrd_001827, Ccrd_000113, Ccrd_023833, Ccrd_023485, Ccrd_022826, Ccrd_020304, Ccrd_019839, Ccrd_019796, Ccrd_019189, Ccrd_015193, Ccrd_014097, Ccrd_013713, Ccrd_013443, Ccrd_012660, Ccrd_012659, Ccrd_012477, Ccrd_011874, Ccrd_011873, Ccrd_023480, Ccrd_021667, Ccrd_015613, Ccrd_013438, Ccrd_002863, Ccrd_016067, Ccrd_015156, Ccrd_013328
Histone deacetylation, and Pathogenesis-related homeodomain protein, PHD finger: Ccrd_026660, Ccrd_026140, Ccrd_026082, Ccrd_005214, Ccrd_001885, Ccrd_023833, Ccrd_023485, Ccrd_022826, Ccrd_020304, Ccrd_019839, Ccrd_019796, Ccrd_015193, Ccrd_014097, Ccrd_013713, Ccrd_013443, Ccrd_012660, Ccrd_012659, Ccrd_012477, Ccrd_011874, Ccrd_011873, Ccrd_023480, Ccrd_021667, Ccrd_015613, Ccrd_013438, Ccrd_002863, Ccrd_015156, Ccrd_013328
Cytosolic small ribosomal subunit, and SecY: Ccrd_023937, Ccrd_008829, Ccrd_006594, Ccrd_005297, Ccrd_003330, Ccrd_003194, Ccrd_023542, Ccrd_020679, Ccrd_020522, Ccrd_019781, Ccrd_019797, Ccrd_017702, Ccrd_015278, Ccrd_015198, Ccrd_013286, Ccrd_013039, Ccrd_009819, Ccrd_022704, Ccrd_020981, Ccrd_017703
Mixed, incl. Histone deacetylase domain, and Pathogenesis-related homeodomain protein, PHD finger: Ccrd_026140, Ccrd_001885, Ccrd_023833, Ccrd_020304, Ccrd_019839, Ccrd_019796, Ccrd_014097, Ccrd_013443, Ccrd_012659, Ccrd_012477, Ccrd_023480, Ccrd_013438, Ccrd_013328
Histone deacetylase domain, and HMGB9-like, ARID/BRIGHT DNA binding domain: Ccrd_019839, Ccrd_014097, Ccrd_013443, Ccrd_023480, Ccrd_013328
Histone deacetylation: Ccrd_026082, Ccrd_023485, Ccrd_022826, Ccrd_015193, Ccrd_013713, Ccrd_012660, Ccrd_011874, Ccrd_011873, Ccrd_021667, Ccrd_015156
Histone deacetylase domain, and Histone H3 deacetylation: Ccrd_026082, Ccrd_012660, Ccrd_011874, Ccrd_021667, Ccrd_015156
Histone deacetylase domain, and Histone H3 deacetylation: Ccrd_023485, Ccrd_022826, Ccrd_015193, Ccrd_013713, Ccrd_011873
Cytosolic small ribosomal subunit, and SecY: Ccrd_023937, Ccrd_008829, Ccrd_006594, Ccrd_005297, Ccrd_003194, Ccrd_023542, Ccrd_020522, Ccrd_019781, Ccrd_019797, Ccrd_015278, Ccrd_013286, Ccrd_013039, Ccrd_009819, Ccrd_020981, Ccrd_017703
Methyl-CpG DNA binding, and Domain of unknown function DUF1087: Ccrd_025927, Ccrd_006578, Ccrd_020283, Ccrd_018556, Ccrd_018107, Ccrd_017279, Ccrd_017280, Ccrd_009129, Ccrd_003334, Ccrd_021936, Ccrd_011101
Domain of unknown function DUF1087, and Chromocenter: Ccrd_006578, Ccrd_018556, Ccrd_018107, Ccrd_009129, Ccrd_021936
Mixed, incl. ATP-dependent chromatin remodeler activity, and High mobility group protein HMGB, plant: Ccrd_026575, Ccrd_025976, Ccrd_025826, Ccrd_025665, Ccrd_025664, Ccrd_025082, Ccrd_024513, Ccrd_026746, Ccrd_008932, Ccrd_008440, Ccrd_008441, Ccrd_008369, Ccrd_006656, Ccrd_006655, Ccrd_006447, Ccrd_005878, Ccrd_003506, Ccrd_003133, Ccrd_002587, Ccrd_001518, Ccrd_001519, Ccrd_000320, Ccrd_022589, Ccrd_022588, Ccrd_021831, Ccrd_021567, Ccrd_020771, Ccrd_019380, Ccrd_018704, Ccrd_018302, Ccrd_016848, Ccrd_015497, Ccrd_014688, Ccrd_014687, Ccrd_014424, Ccrd_013357, Ccrd_012792, Ccrd_009035, Ccrd_025918, Ccrd_008439, Ccrd_007809, Ccrd_007532, Ccrd_005910, Ccrd_005796, Ccrd_023531, Ccrd_021616, Ccrd_014336, Ccrd_012262, Ccrd_010329, Ccrd_025267, Ccrd_026678, Ccrd_026265, Ccrd_005810, Ccrd_016399, Ccrd_011313
ATP-dependent chromatin remodeler activity, and High mobility group protein HMGB, plant: Ccrd_025976, Ccrd_025826, Ccrd_025665, Ccrd_025082, Ccrd_024513, Ccrd_026746, Ccrd_008932, Ccrd_008440, Ccrd_008441, Ccrd_006656, Ccrd_006655, Ccrd_005878, Ccrd_003506, Ccrd_003133, Ccrd_002587, Ccrd_001519, Ccrd_000320, Ccrd_021567, Ccrd_020771, Ccrd_018704, Ccrd_018302, Ccrd_016848, Ccrd_014688, Ccrd_014687, Ccrd_014424, Ccrd_012792, Ccrd_009035, Ccrd_025918, Ccrd_007809, Ccrd_005796, Ccrd_023531, Ccrd_014336, Ccrd_012262, Ccrd_010329, Ccrd_025267, Ccrd_026678, Ccrd_026265, Ccrd_005810, Ccrd_016399, Ccrd_011313
SNF2, N-terminal, and Ino80 complex: Ccrd_025976, Ccrd_025826, Ccrd_025665, Ccrd_025082, Ccrd_024513, Ccrd_026746, Ccrd_008932, Ccrd_008440, Ccrd_008441, Ccrd_006656, Ccrd_006655, Ccrd_005878, Ccrd_003133, Ccrd_002587, Ccrd_001519, Ccrd_000320, Ccrd_021567, Ccrd_018302, Ccrd_016848, Ccrd_014688, Ccrd_014687, Ccrd_014424, Ccrd_012792, Ccrd_009035, Ccrd_025918, Ccrd_007809, Ccrd_023531, Ccrd_014336, Ccrd_012262, Ccrd_010329, Ccrd_026265, Ccrd_005810, Ccrd_016399, Ccrd_011313
Mixed, incl. Ino80 complex, and High mobility group protein HMGB, plant: Ccrd_025976, Ccrd_025826, Ccrd_025665, Ccrd_025082, Ccrd_026746, Ccrd_006656, Ccrd_006655, Ccrd_005878, Ccrd_003133, Ccrd_002587, Ccrd_000320, Ccrd_021567, Ccrd_014688, Ccrd_014687, Ccrd_014424, Ccrd_009035, Ccrd_025918, Ccrd_007809, Ccrd_023531, Ccrd_014336, Ccrd_012262, Ccrd_010329, Ccrd_005810, Ccrd_016399, Ccrd_011313
Ino80 complex, and High mobility group protein HMGB, plant: Ccrd_025976, Ccrd_025826, Ccrd_025665, Ccrd_025082, Ccrd_026746, Ccrd_006656, Ccrd_006655, Ccrd_005878, Ccrd_014688, Ccrd_014687, Ccrd_014424, Ccrd_009035, Ccrd_025918, Ccrd_007809, Ccrd_023531, Ccrd_014336, Ccrd_012262, Ccrd_010329, Ccrd_005810, Ccrd_011313
